A KEGG organism pathway
Organism: Candidatus Jettenia sp. (Prokaryotes > Bacteria > Planctomycetota > Jettenia)
Projected from a reference pathway through KEGG orthologs, so not all of it need apply to this organism.
Only part of this genome's gene assignments is listed here.

Reactions:
L-Tyrosine => L-Tyrosyl-tRNA(Tyr). ATP + L-Tyrosine + tRNA(Tyr) <=> AMP + Diphosphate + L-Tyrosyl-tRNA(Tyr) (R02918, EC 6.1.1.1). Catalysed by tyrosyl-tRNA synthetase: tyrS (L3J17_12960).
L-Alanine => L-Alanyl-tRNA. ATP + L-Alanine + tRNA(Ala) <=> AMP + Diphosphate + L-Alanyl-tRNA (R03038, EC 6.1.1.7). Catalysed by alanyl-tRNA synthetase: alaS (L3J17_09445).
L-Arginine => L-Arginyl-tRNA(Arg). ATP + L-Arginine + tRNA(Arg) <=> AMP + Diphosphate + L-Arginyl-tRNA(Arg) (R03646, EC 6.1.1.19). Catalysed by arginyl-tRNA synthetase: argS (L3J17_09115).
L-Asparaginyl-tRNA(Asn) => L-Aspartyl-tRNA(Asn). L-Asparaginyl-tRNA(Asn) + L-Glutamate + Orthophosphate + ADP <=> L-Aspartyl-tRNA(Asn) + L-Glutamine + ATP + H2O (R04212, EC 6.3.5.6). Catalysed by aspartyl-tRNA(Asn)/glutamyl-tRNA(Gln) amidotransferase subunit A: gatA (L3J17_05105); aspartyl-tRNA(Asn)/glutamyl-tRNA(Gln) amidotransferase subunit B: gatB (L3J17_05100); aspartyl-tRNA(Asn)/glutamyl-tRNA(Gln) amidotransferase subunit C: gatC (L3J17_05110).
L-Cysteine => L-Cysteinyl-tRNA(Cys). ATP + L-Cysteine + tRNA(Cys) <=> AMP + Diphosphate + L-Cysteinyl-tRNA(Cys) (R03650, EC 6.1.1.16). Catalysed by cysteinyl-tRNA synthetase: cysS (L3J17_02875).
Glutaminyl-tRNA => L-Glutamyl-tRNA(Gln). Glutaminyl-tRNA + L-Glutamate + Orthophosphate + ADP <=> L-Glutamyl-tRNA(Gln) + L-Glutamine + ATP + H2O (R03905, EC 6.3.5.7). Catalysed by aspartyl-tRNA(Asn)/glutamyl-tRNA(Gln) amidotransferase subunit A: gatA; aspartyl-tRNA(Asn)/glutamyl-tRNA(Gln) amidotransferase subunit B: gatB; aspartyl-tRNA(Asn)/glutamyl-tRNA(Gln) amidotransferase subunit C: gatC.
Glycine => Glycyl-tRNA(Gly). ATP + Glycine + tRNA(Gly) <=> AMP + Diphosphate + Glycyl-tRNA(Gly) (R03654, EC 6.1.1.14). Catalysed by glycyl-tRNA synthetase alpha chain: L3J17_11200; glycyl-tRNA synthetase beta chain: glyS (L3J17_13350).
L-Histidine => L-Histidyl-tRNA(His). ATP + L-Histidine + tRNA(His) <=> AMP + Diphosphate + L-Histidyl-tRNA(His) (R03655, EC 6.1.1.21). Catalysed by histidyl-tRNA synthetase: hisS (L3J17_04680).
L-Isoleucine => L-Isoleucyl-tRNA(Ile). ATP + L-Isoleucine + tRNA(Ile) <=> AMP + Diphosphate + L-Isoleucyl-tRNA(Ile) (R03656, EC 6.1.1.5). Catalysed by isoleucyl-tRNA synthetase: ileS (L3J17_13050).
L-Leucine => L-Leucyl-tRNA. ATP + L-Leucine + tRNA(Leu) <=> AMP + Diphosphate + L-Leucyl-tRNA (R03657, EC 6.1.1.4). Catalysed by leucyl-tRNA synthetase: leuS (L3J17_04345).
L-Lysine => L-Lysyl-tRNA. ATP + L-Lysine + tRNA(Lys) <=> AMP + Diphosphate + L-Lysyl-tRNA (R03658, EC 6.1.1.6). Catalysed by lysyl-tRNA synthetase, class II: lysS (L3J17_13330).
L-Methionine => L-Methionyl-tRNA. ATP + L-Methionine + tRNA(Met) <=> AMP + Diphosphate + L-Methionyl-tRNA (R03659, EC 6.1.1.10). Catalysed by methionyl-tRNA synthetase: metG (L3J17_10870).
L-Methionyl-tRNA + 10-Formyltetrahydrofolate <=> Tetrahydrofolate + N-Formylmethionyl-tRNA (R03940, EC 2.1.2.9). Catalysed by methionyl-tRNA formyltransferase: fmt (L3J17_11515).
L-Phenylalanine => L-Phenylalanyl-tRNA(Phe). ATP + L-Phenylalanine + tRNA(Phe) <=> AMP + Diphosphate + L-Phenylalanyl-tRNA(Phe) (R03660, EC 6.1.1.20). Catalysed by phenylalanyl-tRNA synthetase alpha chain: pheS (L3J17_00565); phenylalanyl-tRNA synthetase beta chain: pheT (L3J17_00570).
L-Proline => L-Prolyl-tRNA(Pro). ATP + L-Proline + tRNA(Pro) <=> AMP + Diphosphate + L-Prolyl-tRNA(Pro) (R03661, EC 6.1.1.15). Catalysed by prolyl-tRNA synthetase: L3J17_07320.
L-Serine => L-Seryl-tRNA(Ser). ATP + L-Serine + tRNA(Ser) <=> AMP + Diphosphate + L-Seryl-tRNA(Ser) (R03662, EC 6.1.1.11). Catalysed by seryl-tRNA synthetase: serS (L3J17_03910).
L-Threonine => L-Threonyl-tRNA(Thr). ATP + L-Threonine + tRNA(Thr) <=> AMP + Diphosphate + L-Threonyl-tRNA(Thr) (R03663, EC 6.1.1.3). Catalysed by threonyl-tRNA synthetase: thrS (L3J17_00545).
L-Tryptophan => L-Tryptophanyl-tRNA(Trp). ATP + L-Tryptophan + tRNA(Trp) <=> AMP + Diphosphate + L-Tryptophanyl-tRNA(Trp) (R03664, EC 6.1.1.2). Catalysed by tryptophanyl-tRNA synthetase: trpS (L3J17_09110), L3J17_15830.
L-Valine => L-Valyl-tRNA(Val). ATP + L-Valine + tRNA(Val) <=> AMP + Diphosphate + L-Valyl-tRNA(Val) (R03665, EC 6.1.1.9). Catalysed by valyl-tRNA synthetase: L3J17_00025.
L-Aspartate => L-Aspartyl-tRNA(Asp). tRNA(Asp) + L-Aspartate + ATP <=> L-Aspartyl-tRNA(Asp) + Diphosphate + AMP (R05577, EC 6.1.1.12). Catalysed by aspartyl-tRNA synthetase: aspS (L3J17_04685).
L-Glutamate => L-Glutamyl-tRNA(Glu). tRNA(Glu) + L-Glutamate + ATP <=> L-Glutamyl-tRNA(Glu) + Diphosphate + AMP (R05578, EC 6.1.1.17). Catalysed by glutamyl-tRNA synthetase: gltX (L3J17_02870), gltX (L3J17_09430).
L-Serine => L-Seryl-tRNA(Sec). ATP + L-Serine + tRNA(Sec) <=> AMP + Diphosphate + L-Seryl-tRNA(Sec) (R08218, EC 6.1.1.11). Catalysed by seryl-tRNA synthetase: serS.
L-Seryl-tRNA(Sec) => L-Selenocysteinyl-tRNA(Sec). L-Seryl-tRNA(Sec) + Selenophosphoric acid <=> L-Selenocysteinyl-tRNA(Sec) + Orthophosphate (R08219, EC 2.9.1.1). Catalysed by L-seryl-tRNA(Ser) seleniumtransferase: selA (L3J17_03975).

Other genes on the map:
L3J17_11350: tRNA-Asn [K14220]
L3J17_05140: tRNA-Ile [K14227]
L3J17_16025: tRNA-Trp [K14235]
L3J17_02050: tRNA-Sec [K14238]

Name of this pathway: Aminoacyl-tRNA biosynthesis - Candidatus Jettenia sp.
KEGG pathway jet00970
Class: Genetic Information Processing > Translation
